A KEGG organism pathway
Organism: Deinococcus radiodurans (Prokaryotes > Bacteria > Deinococcota > Deinococcus)
The steps and any description are KEGG's general ones. This genome's genes are matched to them by orthology.

Reaction sequence 1:
1) D-Glucose 1-phosphate => dTDP-glucose. dTTP + D-Glucose 1-phosphate <=> Diphosphate + dTDP-glucose (R02328, EC 2.7.7.24). Catalysed by glucose-1-phosphate thymidylyltransferase: DR_A0031, DR_A0042.
2) dTDP-glucose => dTDP-4-oxo-6-deoxy-D-glucose. dTDP-glucose <=> dTDP-4-oxo-6-deoxy-D-glucose + H2O (R06513, EC 4.2.1.46). Catalysed by dTDP-glucose 4,6-dehydratase: DR_A0041.
3) dTDP-4-oxo-6-deoxy-D-glucose <=> dTDP-4-dehydro-beta-L-rhamnose (R06514, EC 5.1.3.13). Catalysed by dTDP-4-dehydrorhamnose 3,5-epimerase: DR_A0043.
4) dTDP-4-dehydro-beta-L-rhamnose => dTDP-L-rhamnose. dTDP-L-rhamnose + NADP+ <=> dTDP-4-dehydro-beta-L-rhamnose + NADPH + H+ (R02777, EC 1.1.1.133). Catalysed by dTDP-4-dehydrorhamnose reductase: DR_A0044.

Further reactions:
  UDP-N-acetyl-alpha-D-glucosamine <=> UDP-N-acetyl-D-mannosamine (R00420, EC 5.1.3.14). Catalysed by UDP-N-acetylglucosamine 2-epimerase (non-hydrolysing): DR_1561.
  D-Mannose 1-phosphate <=> GDP-mannose. GTP + D-Mannose 1-phosphate <=> Diphosphate + GDP-mannose (R00885, EC 2.7.7.13). Catalysed by mannose-1-phosphate guanylyltransferase: DR_A0032.
  N-Acetyl-alpha-D-glucosamine 1-phosphate => UDP-N-acetyl-alpha-D-glucosamine. UTP + N-Acetyl-alpha-D-glucosamine 1-phosphate <=> Diphosphate + UDP-N-acetyl-alpha-D-glucosamine (R00416, EC 2.7.7.23). Catalysed by bifunctional UDP-N-acetylglucosamine pyrophosphorylase / glucosamine-1-phosphate N-acetyltransferase: glmU (DR_0808).

Other genes on the map:
  DR_0711: UDP-glucose 4-epimerase [K01784; EC 5.1.3.2]
  DR_2202: UDP-glucose 4-epimerase [K01784; EC 5.1.3.2]
  DR_A0367: UDP-galactopyranose mutase [K01854; EC 5.4.99.9]
  DR_A0048: mannose-6-phosphate isomerase [K01809; EC 5.3.1.8]

Compounds on the reference map, across all species:
UDP-glucose; UDP-N-acetyl-alpha-D-glucosamine; UDP-alpha-D-galactose; D-Fructose 6-phosphate; GDP-mannose; D-Glucose 1-phosphate; CMP-N-acetylneuraminate; UDP-glucuronate; UDP-N-acetyl-D-galactosamine; N-Acetylneuraminate; D-Mannose 6-phosphate; GDP-L-fucose; CDP-glucose; UDP-D-galacturonate; D-Mannose 1-phosphate; N-Acetyl-D-mannosamine; dTDP-4-dehydro-beta-L-rhamnose; dTDP-glucose; UDP-N-acetyl-D-mannosamine; CDP-4-dehydro-6-deoxy-D-glucose; GDP-4-dehydro-6-deoxy-D-mannose; CDP-abequose; UDP-L-iduronate; GDP-6-deoxy-D-talose; GDP-6-deoxy-D-mannose; dTDP-6-deoxy-beta-L-talose; dTDP-L-rhamnose; CDP-3,6-dideoxy-D-glucose; CDP-3,6-dideoxy-D-mannose; UDP-alpha-D-galactofuranose; dTDP-4-amino-4,6-dideoxy-D-glucose; CDP-4-dehydro-3,6-dideoxy-D-glucose; dTDP-4-amino-4,6-dideoxy-D-galactose; N-Acetyl-alpha-D-glucosamine 1-phosphate; UDP-N-acetyl-2-amino-2-deoxy-D-glucuronate; UDP-2-acetamido-4-dehydro-2,6-dideoxyglucose; UDP-2-acetamido-4-amino-2,4,6-trideoxy-alpha-D-glucose; dTDP-4-acetamido-4,6-dideoxy-D-glucose; UDP-N-acetyl-D-mannosaminouronate; dTDP-D-fucose; dTDP-4-oxo-6-deoxy-D-glucose; dTDP-3-oxo-6-deoxy-D-glucose; dTDP-3-amino-3,6-dideoxy-D-glucose; UDP-N-acetyl-D-galactosaminuronic acid; CDP-4-dehydro-3,6-dideoxy-D-glucose epimer; CDP-ascarylose; UDP-2,3-diacetamido-2,3-dideoxy-alpha-D-glucuronate; UDP-2,3-diacetamido-2,3-dideoxy-alpha-D-mannuronate; UDP-2-acetamido-2,6-dideoxy-beta-L-arabino-hexos-4-ulose; dTDP-3-amino-3,6-dideoxy-alpha-D-galactopyranose; dTDP-3-dehydro-6-deoxy-alpha-D-galactopyranose; UDP-4-amino-4,6-dideoxy-N-acetyl-beta-L-altrosamine; UDP-2,4-bis(acetamido)-2,4,6-trideoxy-beta-L-altropyranose; 2,4-Bis(acetamido)-2,4,6-trideoxy-beta-L-altropyranose; Pseudaminic acid; CMP-pseudaminic acid; dTDP-3-acetamido-3,6-dideoxy-alpha-D-galactopyranose; UDP-2-acetamido-3-amino-2,3-dideoxy-alpha-D-glucuronate; UDP-2-acetamido-2-deoxy-alpha-D-ribo-hex-3-uluronate; dTDP-4-acetamido-4,6-dideoxy-alpha-D-galactose; GDP-4-dehydro-3,6-dideoxy-alpha-D-mannose; GDP-beta-L-colitose; GDP-4-amino-4,6-dideoxy-alpha-D-mannose; GDP-4-acetamido-4,6-dideoxy-alpha-D-mannose; dTDP-alpha-D-fucofuranose; UDP-2-acetamido-2,6-dideoxy-beta-L-talose; UDP-2-acetamido-2,6-dideoxy-beta-L-lyxo-4-hexulose; UDP-N-acetyl-beta-L-fucosamine; UDP-2-acetamido-2-deoxy-alpha-D-galacturonamide; UDP-2,3-dideoxy-2-acetamido-3-acetamidino-alpha-D-mannuronic acid; UDP-2-acetamido-4-(D-alanylamino)-2,4,6-trideoxy-alpha-D-glucopyranose; UDP-2-acetamido-4-(D-alanylamino)-2,4,6-trideoxy-alpha-D-mannopyranose; 2-Acetamido-4-(D-alanylamino)-2,4,6-trideoxy-D-mannopyranose; 5-N-Acetyl-7-N-(D-alanyl)-legionaminic acid; CMP-5-N-acetyl-7-N-(D-alanyl)-legionaminic acid; UDP-2,4-diacetamido-2,4,6-trideoxy-beta-L-idose; UDP-2,4-diacetamido-2,4,6-trideoxy-beta-L-gulose; 2,4-Diacetamido-2,4,6-trideoxy-beta-L-gulose; 5,7-Diacetamido-3,5,7,9-tetradeoxy-L-glycero-D-galacto-non-2-ulosonic acid; CMP-5,7-diacetamido-3,5,7,9-tetradeoxy-L-glycero-D-galacto-non-2-ulosonic acid; dTDP-3-acetamido-3,6-dideoxy-alpha-D-glucose; UDP-2-acetamido-2,6-dideoxy-beta-L-mannose; UDP-2-acetamido-2,6-dideoxy-beta-L-glucose; UDP-2-acetamido-2,6-dideoxy-alpha-D-galactose; UDP-2-acetamido-2,6-dideoxy-alpha-D-glucose; UDP-2,6-dideoxy-2-acetamidino-beta-L-galactose; UDP-4-amino-4,6-dideoxy-N-acetyl-beta-L-idosamine; GDP-N-formyl-alpha-D-perosamine; UDP-2-acetamido-4-amino-2,4,6-trideoxy-D-galactose; UDP-2-acetamido-2-deoxy-L-altruronic acid

This pathway is O-Antigen nucleotide sugar biosynthesis - Deinococcus radiodurans.
KEGG pathway dra00541
Class: Metabolism > Glycan biosynthesis and metabolism

The O-antigen is a repetitive glycan polymer with a repeat unit of two to six sugar residues, and comprises the outermost and immunogenic domain of the lipopolysaccharide (map00540). Most of the sugar residues are derived from nucleotide sugars and the genes for their biosynthesis seem to be well conserved among Gram-negative bacterial species. They include UDP-sugars synthesized from Glc-1P via UDP-Glc or from GlcNAc-1P via UDP-GlcNAc, GDP-sugars synthesized from Fru-6P via GDP-Man, and dTDP-sugars and CDP-sugars synthesized from Glc-1P via dTDP-Glc and CDP-Glc, respectively. CMP-sugars are also synthesized from UDP-GlcNAc. The O-antigen nucleotide sugar biosynthesis genes often form gene clusters with glycosyltransferase genes and other processing genes such as for translocation and polymerization.

Modules complete in this genome:
  dTDP-L-Rha biosynthesis, Glc-1P => dTDP-L-Rha (M00793)

Related pathways:
  Amino sugar and nucleotide sugar metabolism
